Organism: Gloeomargarita lithophora Alchichica-D10, genome GCF_001870225.1 (Cyanobacteriota); 37 of 67 orthologous groups of one pathway present.

- DusA, tRNA-dihydrouridine synthase (COG0042; EC 1.3.1.91): GlitD10_RS07120 (WP_071454279.1, 345 aa)
- MiaA, tRNA A37 N6-isopentenylltransferase MiaA (COG0324; EC 2.5.1.75): GlitD10_RS13020 (WP_216634700.1, 305 aa)
- MiaB, tRNA A37 methylthiotransferase MiaB (COG0621; EC 2.8.4.3): GlitD10_RS00290 (WP_084111385.1, 450 aa), GlitD10_RS00955 (WP_071453226.1, 439 aa)
- TsaB, tRNA A37 threonylcarbamoyladenosine modification protein TsaB (COG1214): GlitD10_RS13350 (WP_071455358.1, 198 aa)
- TsaC, tRNA A37 threonylcarbamoyladenosine synthetase subunit TsaC/SUA5/YrdC (COG0009; EC 2.7.7.87): GlitD10_RS13640 (WP_071455409.1, 192 aa)
- TsaD, tRNA A37 threonylcarbamoyltransferase TsaD (COG0533; EC 2.3.1.234): GlitD10_RS00635 (WP_071453172.1, 346 aa)
- TsaE, tRNA A37 threonylcarbamoyladenosine biosynthesis protein TsaE (COG0802): GlitD10_RS13750 (WP_084111827.1, 158 aa)
- TrmB, tRNA G46 N7-methylase TrmB (COG0220; EC 2.1.1.33): GlitD10_RS04920 (WP_084111484.1, 500 aa), GlitD10_RS14995 (WP_071455642.1, 208 aa)
- TrmD, tRNA G37 N-methylase TrmD (COG0336; EC 2.1.1.228): GlitD10_RS05345 (WP_071453973.1, 236 aa)
- MnmA, tRNA U34 2-thiouridine synthase MnmA/TrmU, contains the PP-loop ATPase domain (COG0482; EC 2.8.1.13): GlitD10_RS07085 (WP_071454272.1, 359 aa)
- MnmC, tRNA U34 5-methylaminomethyl-2-thiouridine-forming methyltransferase MnmC (COG4121; EC 2.1.1.61): GlitD10_RS11360 (WP_071455019.1, 155 aa), GlitD10_RS15420 (WP_157776241.1, 106 aa)
- MnmE, tRNA U34 5-carboxymethylaminomethyl modifying GTPase MnmE/TrmE (COG0486): GlitD10_RS00145 (WP_071453086.1, 455 aa)
- MnmG, tRNA U34 5-carboxymethylaminomethyl modifying enzyme MnmG/GidA (COG0445): GlitD10_RS03975 (WP_071453753.1, 627 aa)
- PcnB, tRNA nucleotidyltransferase/poly(A) polymerase (COG0617; EC 2.7.7.72): GlitD10_RS12435 (WP_071455206.1, 411 aa), GlitD10_RS12450 (WP_071455209.1, 430 aa)
- QueA, S-adenosylmethionine:tRNA-ribosyltransferase-isomerase (queuine synthetase) (COG0809; EC 2.4.99.17): GlitD10_RS09045 (WP_071454621.1, 366 aa)
- QueC, 7-cyano-7-deazaguanine synthase (queuosine biosynthesis) (COG0603; EC 6.3.4.20): GlitD10_RS14575 (WP_216634740.1, 229 aa)
- QueD, 6-pyruvoyl-tetrahydropterin synthase (COG0720; EC 4.1.2.50): GlitD10_RS14880 (WP_071455625.1, 288 aa)
- QueE, 7-carboxy-7-deazaguanine synthase NrdG/QueE (COG0602; EC:4.3.99.3): GlitD10_RS11805 (WP_071455091.1, 251 aa)
- QueFC, NADPH-dependent 7-cyano-7-deazaguanine reductase QueF, C-terminal domain (COG0780; EC 1.7.1.13): GlitD10_RS13835 (WP_084111829.1, 147 aa)
- QueG, Epoxyqueuosine reductase QueG (queuosine biosynthesis) (COG1600; EC 1.17.99.6): GlitD10_RS00650 (WP_216634765.1, 463 aa), GlitD10_RS02660 (WP_071453525.1, 333 aa)
- SpoU, tRNA G18 (ribose-2'-O)-methylase SpoU (COG0566; EC 2.1.1.34): GlitD10_RS12430 (WP_084111766.1, 329 aa), GlitD10_RS13360 (WP_071455360.1, 261 aa)
- TadA, tRNA(Arg) A34 adenosine deaminase TadA (COG0590; EC 3.5.4.33): GlitD10_RS03910 (WP_071453746.1, 144 aa), GlitD10_RS12615 (WP_216634672.1, 155 aa)
- RluF, tRNA(Tyr)-35 pseudouridylate synthase RluF (COG1187): GlitD10_RS13645 (WP_071455410.1, 191 aa), GlitD10_RS14670 (WP_071455586.1, 242 aa)
- Tgt, Queuine/archaeosine tRNA-ribosyltransferase (COG0343; EC 2.4.2.29): GlitD10_RS02360 (WP_071453470.1, 368 aa)
- TilS, tRNA(Ile)-lysidine synthase TilS/MesJ or tRNA-C32 2-thiocytidine synthase TtcA (COG0037; EC 6.3.4.19;EC 2.8.1.-): GlitD10_RS08890 (WP_071454593.1, 342 aa)
- Trm4, tRNA-C34 or C48 C5-methylase Trm4/Trm9 (COG0144; EC:2.1.1.229;EC 2.1.1.-): GlitD10_RS07015 (WP_071454264.1, 453 aa), GlitD10_RS14265 (WP_071455518.1, 322 aa)
- TrmA, tRNA/tmRNA/rRNA uracil-C5-methylase, TrmA/RlmC/RlmD family (COG2265; EC 2.1.1.35;EC 2.1.1.189;EC 2.1.1.190): GlitD10_RS10435 (WP_071454863.1, 454 aa)
- TrmFO, Folate-dependent tRNA-U54 methylase TrmFO/GidA (COG1206; EC 2.1.1.74): GlitD10_RS12950 (WP_071455292.1, 444 aa)
- TrmJ, tRNA-C32,U32 (ribose-2'-O)-methylase TrmJ or a related methyltransferase (COG0565; EC 2.1.1.200): GlitD10_RS11405 (WP_071455026.1, 240 aa)
- Dcm, tRNA-C38 C5-methylase DNMT2/TRDMT1 (COG0270; EC 2.1.1.204): GlitD10_RS01070 (WP_071453247.1, 376 aa), GlitD10_RS04200 (WP_071453786.1, 319 aa), GlitD10_RS05225 (WP_071453954.1, 430 aa), GlitD10_RS06350 (WP_071454152.1, 458 aa), GlitD10_RS07630 (WP_071454369.1, 343 aa), GlitD10_RS11785 (WP_216634637.1, 442 aa)
- CmoM, tRNA-U34 5-carboxymethoxyuridine methylase CmoM (COG2227; EC:2.1.1.-): GlitD10_RS04275 (WP_071453798.1, 408 aa), GlitD10_RS05095 (WP_071453933.1, 442 aa), GlitD10_RS05105 (WP_157776289.1, 320 aa), GlitD10_RS07080 (WP_099092479.1, 326 aa), GlitD10_RS07620 (WP_071454367.1, 265 aa), GlitD10_RS07900 (WP_071454418.1, 316 aa), GlitD10_RS09770 (WP_071455822.1, 237 aa), GlitD10_RS10935 (WP_071454943.1, 393 aa), GlitD10_RS12405 (WP_071455200.1, 261 aa), GlitD10_RS12410 (WP_216634658.1, 276 aa)
- TapT, tRNA-U47 aminocarboxypropyltransferase TapT (COG1187; EC:2.5.1.25): GlitD10_RS13645 (WP_071455410.1, 191 aa), GlitD10_RS14670 (WP_071455586.1, 242 aa)
- TrmL, tRNA(Leu) C34 or U34 (ribose-2'-O)-methylase TrmL, contains SPOUT domain (COG0219; EC 2.1.1.207): GlitD10_RS14660 (WP_071455920.1, 160 aa)
- TrmN6, tRNA1(Val) A37 N6-methylase TrmN6 (COG4123; EC 2.1.1.223): GlitD10_RS06465 (WP_084111533.1, 206 aa)
- TrmR, tRNA 5-hydroxyU34 O-methylase TrmR/YrrM (COG4122; EC 2.1.1.-): GlitD10_RS14535 (WP_071455566.1, 221 aa)
- TruA, tRNA-U38,U39,U40 pseudouridine synthase TruA (COG0101; EC 5.4.99.12): GlitD10_RS10370 (WP_071454851.1, 266 aa)
- TruB, tRNA-U55 pseudouridine synthase TruB (COG0130; EC 5.4.99.25): GlitD10_RS13795 (WP_071455438.1, 296 aa)
Not found in this genome: MiaE (COG4445), TcdA (COG1179), Bud32 (COG3642), Pcc1 (COG2892), Trm11 (COG1041), CCA1 (COG1746), Cgi121 (COG1617), Gcd14 (COG2519), Pus10 (COG1258), SEN2 (COG1676), SelU (COG2603), Tan1 (COG1818), Thg1 (COG4021), TiaS (COG1571), TmcA (COG1444), TmcAL (COG1323), Trl1 (COG5324), Trm5 (COG2520), Trm7 (COG0293), CmoB (COG0500), TrmK (COG2384), TrmO (COG1720), TrmY (COG1901), Trm1 (COG1867), Trm10 (COG2419), Trm14 (COG0116), TruD (COG0585), Tyw1 (COG0731), Tyw3 (COG1590),  (COG2117)

Pathway or system: tRNA modification.
